Pathway: Valine, leucine and isoleucine biosynthesis - Corynebacterium afermentans subsp. lipophilum
KEGG pathway cafe00290
Organism: Corynebacterium afermentans subsp. lipophilum (Prokaryotes > Bacteria > Actinomycetota > Corynebacterium)
The steps and any description are KEGG's general ones. This genome's genes are matched to them by orthology.
Class: Metabolism > Amino acid metabolism

Valine/isoleucine biosynthesis, pyruvate => valine / 2-oxobutanoate => isoleucine (module M00019, complete in this genome)
Step 1: Pyruvate => (S)-2-Acetolactate. (S)-2-Acetolactate + CO2 <=> 2 Pyruvate (R00226, EC 2.2.1.6). Catalysed by acetolactate synthase I/II/III large subunit: ilvB (CAFEL_04845); acetolactate synthase I/III small subunit: ilvH (CAFEL_04850).
Step 2: (S)-2-Acetolactate <=> 3-Hydroxy-3-methyl-2-oxobutanoic acid (R05071, EC 1.1.1.86). Catalysed by ketol-acid reductoisomerase: ilvC (CAFEL_04855).
Step 3: 3-Hydroxy-3-methyl-2-oxobutanoic acid <=> (R)-2,3-Dihydroxy-3-methylbutanoate. (R)-2,3-Dihydroxy-3-methylbutanoate + NADP+ <=> 3-Hydroxy-3-methyl-2-oxobutanoic acid + NADPH + H+ (R04440, EC 1.1.1.86). Catalysed by ketol-acid reductoisomerase: ilvC.
Alternative to steps 2-3: (S)-2-Acetolactate => (R)-2,3-Dihydroxy-3-methylbutanoate. (R)-2,3-Dihydroxy-3-methylbutanoate + NADP+ <=> (S)-2-Acetolactate + NADPH + H+ (R04439, EC 1.1.1.86). Catalysed by ketol-acid reductoisomerase: ilvC.
Step 4: (R)-2,3-Dihydroxy-3-methylbutanoate => 3-Methyl-2-oxobutanoic acid. (R)-2,3-Dihydroxy-3-methylbutanoate <=> 3-Methyl-2-oxobutanoic acid + H2O (R04441, EC 4.2.1.9). Catalysed by dihydroxy-acid dehydratase: ilvD (CAFEL_04835).
Step 5: 3-Methyl-2-oxobutanoic acid => L-Valine. L-Valine + 2-Oxoglutarate <=> 3-Methyl-2-oxobutanoic acid + L-Glutamate (R01214, EC 2.6.1.42). Catalysed by branched-chain amino acid aminotransferase: ilvE (CAFEL_07590).
Step 6: New starting compound: 2-Oxobutanoate => (S)-2-Aceto-2-hydroxybutanoate. Pyruvate + 2-Oxobutanoate <=> (S)-2-Aceto-2-hydroxybutanoate + CO2 (R08648, EC 2.2.1.6). Catalysed by acetolactate synthase I/II/III large subunit: ilvB; acetolactate synthase I/III small subunit: ilvH.
Step 7: (S)-2-Aceto-2-hydroxybutanoate <=> (R)-3-Hydroxy-3-methyl-2-oxopentanoate (R05069, EC 1.1.1.86). Catalysed by ketol-acid reductoisomerase: ilvC.
Step 8: (R)-3-Hydroxy-3-methyl-2-oxopentanoate <=> (R)-2,3-Dihydroxy-3-methylpentanoate. (R)-2,3-Dihydroxy-3-methylpentanoate + NADP+ <=> (R)-3-Hydroxy-3-methyl-2-oxopentanoate + NADPH + H+ (R05068, EC 1.1.1.86). Catalysed by ketol-acid reductoisomerase: ilvC.
Step 9: (R)-2,3-Dihydroxy-3-methylpentanoate => (S)-3-Methyl-2-oxopentanoic acid. (R)-2,3-Dihydroxy-3-methylpentanoate <=> (S)-3-Methyl-2-oxopentanoic acid + H2O (R05070, EC 4.2.1.9). Catalysed by dihydroxy-acid dehydratase: ilvD.
Step 10: (S)-3-Methyl-2-oxopentanoic acid => L-Isoleucine. L-Isoleucine + 2-Oxoglutarate <=> (S)-3-Methyl-2-oxopentanoic acid + L-Glutamate (R02199, EC 2.6.1.42). Catalysed by branched-chain amino acid aminotransferase: ilvE.

Leucine biosynthesis, 2-oxoisovalerate => 2-oxoisocaproate (module M00432, complete in this genome)
Step 1: 3-Methyl-2-oxobutanoic acid + Acetyl-CoA => alpha-Isopropylmalate. alpha-Isopropylmalate + CoA <=> Acetyl-CoA + 3-Methyl-2-oxobutanoic acid + H2O (R01213, EC 2.3.3.13). Catalysed by 2-isopropylmalate synthase: leuA (CAFEL_00660).
Step 2: alpha-Isopropylmalate <=> (2R,3S)-3-Isopropylmalate. alpha-Isopropylmalate <=> 2-Isopropylmaleate + H2O (R03968, EC 4.2.1.33). Catalysed by 3-isopropylmalate/(R)-2-methylmalate dehydratase large subunit: leuC (CAFEL_05000); 3-isopropylmalate/(R)-2-methylmalate dehydratase small subunit: leuD (CAFEL_05005). Then: (2R,3S)-3-Isopropylmalate <=> 2-Isopropylmaleate + H2O (R04001, EC 4.2.1.33). Catalysed by 3-isopropylmalate/(R)-2-methylmalate dehydratase large subunit: leuC; 3-isopropylmalate/(R)-2-methylmalate dehydratase small subunit: leuD.
Step 3: (2R,3S)-3-Isopropylmalate => 4-Methyl-2-oxopentanoate. (2R,3S)-3-Isopropylmalate + NAD+ <=> (2S)-2-Isopropyl-3-oxosuccinate + NADH + H+ (R04426, EC 1.1.1.85). Catalysed by 3-isopropylmalate dehydrogenase: leuB (CAFEL_04880). Then: 4-Methyl-2-oxopentanoate + CO2 <=> (2S)-2-Isopropyl-3-oxosuccinate (R01652). Non-enzymatic.

Isoleucine biosynthesis, pyruvate => 2-oxobutanoate (module M00535, partly present)
Step 1: Pyruvate => (R)-2-Methylmalate. Reaction R07399. No gene is listed for this step.
Step 2: (R)-2-Methylmalate => 2-Methylmaleate. (R)-2-Methylmalate <=> 2-Methylmaleate + H2O (R03896, EC 4.2.1.35). Catalysed by 3-isopropylmalate/(R)-2-methylmalate dehydratase large subunit: leuC; 3-isopropylmalate/(R)-2-methylmalate dehydratase small subunit: leuD.
Step 3: 2-Methylmaleate => D-erythro-3-Methylmalate. 2-Methylmaleate + H2O <=> D-erythro-3-Methylmalate (R03898, EC 4.2.1.35). Catalysed by 3-isopropylmalate/(R)-2-methylmalate dehydratase large subunit: leuC; 3-isopropylmalate/(R)-2-methylmalate dehydratase small subunit: leuD.
Step 4: D-erythro-3-Methylmalate => 2-Oxobutanoate. 2-Oxobutanoate + CO2 + NADH + H+ <=> D-erythro-3-Methylmalate + NAD+ (R00994, EC 1.1.1.85). Catalysed by 3-isopropylmalate dehydrogenase: leuB.

Further reactions
L-Threonine => 2-Oxobutanoate. L-Threonine <=> 2-Oxobutanoate + Ammonia (R00996, EC 4.3.1.19). Catalysed by threonine dehydratase: ilvA (CAFEL_07285).
3-Methyl-2-oxobutanoic acid <=> L-Valine. L-Valine + Pyruvate <=> 3-Methyl-2-oxobutanoic acid + L-Alanine (R01215, EC 2.6.1.66). Catalysed by alanine-synthesizing transaminase: alaA (CAFEL_09980).
L-Leucine <=> 4-Methyl-2-oxopentanoate. L-Leucine + 2-Oxoglutarate <=> 4-Methyl-2-oxopentanoate + L-Glutamate (R01090, EC 2.6.1.42). Catalysed by branched-chain amino acid aminotransferase: ilvE.

Modules complete in this genome
Valine/isoleucine biosynthesis, pyruvate => valine / 2-oxobutanoate => isoleucine (M00019)
Isoleucine biosynthesis, threonine => 2-oxobutanoate => isoleucine (M00570)
Leucine biosynthesis, 2-oxoisovalerate => 2-oxoisocaproate (M00432)
